# Nitrogen metabolism - Lacinutrix venerupis
KEGG pathway lvn00910
Organism: Lacinutrix venerupis (Prokaryotes > Bacteria > Bacteroidota > Lacinutrix)
The steps and any description are KEGG's general ones. This genome's genes are matched to them by orthology.
Class: Metabolism > Energy metabolism

[Reactions]
- Ammonia => L-Glutamine. ATP + L-Glutamate + Ammonia <=> ADP + Orthophosphate + L-Glutamine (R00253, EC 6.3.1.2). Catalysed by glutamine synthetase: BWR22_04700, BWR22_04705.
- L-Glutamate <=> Ammonia. L-Glutamate + NAD+ + H2O <=> 2-Oxoglutarate + Ammonia + NADH + H+ (R00243, EC 1.4.1.2). Catalysed by glutamate dehydrogenase: BWR22_06410.
- L-Glutamate <=> Ammonia. L-Glutamate + NADP+ + H2O <=> 2-Oxoglutarate + Ammonia + NADPH + H+ (R00248, EC 1.4.1.13, 1.4.1.4). Catalysed by glutamate dehydrogenase (NADP+): BWR22_01990; glutamate synthase (NADPH) large chain: BWR22_13585; glutamate synthase (NADPH) small chain: gltD (BWR22_13590).
- L-Glutamine => L-Glutamate. 2 L-Glutamate + NADP+ <=> L-Glutamine + 2-Oxoglutarate + NADPH + H+ (R00114, EC 1.4.1.13). Catalysed by glutamate synthase (NADPH) large chain: BWR22_13585; glutamate synthase (NADPH) small chain: gltD.
- CO2 => HCO3-. HCO3- + H+ <=> CO2 + H2O (R10092, EC 4.2.1.1). Catalysed by carbonic anhydrase: BWR22_01595.
- 2-Nitropropane => Nitrite. Ethylnitronate + Oxygen + Reduced FMN <=> Acetaldehyde + Nitrite + FMN + H2O (R00025, EC 1.13.12.16). Catalysed by nitronate monooxygenase: BWR22_08945.
